Folate biosynthesis in Saccharomyces eubayanus
Subsystem of ecModel (Yeast-Species-GEMs, ec_Saccharomyces_eubayanus_GEM), a genome-scale metabolic model of Saccharomyces eubayanus. It holds 17 reactions and 9 genes.

1. 4-amino-4-deoxychorismate synthase (r_0066), EC 2.6.1.85
   chorismate + L-glutamine => 4-amino-4-deoxychorismate + L-glutamate  (cytoplasm)
   Genes: A0A0L8RCM5_SACEU

2. dihydrofolate synthase (No1) (r_0346No1)
   7,8-dihydropteroate + ATP + L-glutamate + 0.042517 prot_A0A0L8RDZ4 => ADP + dihydrofolic acid + H+ + phosphate  (cytoplasm)
   Genes: A0A0L8RDZ4_SACEU

3. dihydrofolate reductase (r_0344), EC 1.5.1.3
   dihydrofolic acid + H+ + NADPH => NADP(+) + THF  (cytoplasm)
   Genes: A0A0L8RC10_SACEU

4. tetrahydrofolate:L-glutamate gamma-ligase (ADP-forming) (arm) (arm_r_1031)
   ATP + L-glutamate + THF => pmet_r_1031  (cytoplasm)
   Genes: A0A0L8RFI2_SACEU or A0A0L8RBB3_SACEU

5. tetrahydrofolate:L-glutamate gamma-ligase (ADP-forming) (No1) (r_1031No1)
   pmet_r_1031 + 0.00013889 prot_A0A0L8RFI2 => 5,6,7,8-tetrahydrofolyl-L-glutamic acid + ADP + H+ + phosphate  (cytoplasm)
   Genes: A0A0L8RFI2_SACEU

6. tetrahydrofolate:L-glutamate gamma-ligase (ADP-forming) (reversible) (arm) (arm_r_1031_REV)
   5,6,7,8-tetrahydrofolyl-L-glutamic acid + ADP + H+ + phosphate => pmet_r_1031_REV  (cytoplasm)
   Genes: A0A0L8RFI2_SACEU or A0A0L8RBB3_SACEU

7. tetrahydrofolate:L-glutamate gamma-ligase (ADP-forming) (reversible) (No1) (r_1031_REVNo1)
   0.00013889 prot_A0A0L8RFI2 + pmet_r_1031_REV => ATP + L-glutamate + THF  (cytoplasm)
   Genes: A0A0L8RFI2_SACEU

8. tetrahydrofolate:L-glutamate gamma-ligase (ADP-forming) (reversible) (No2) (r_1031_REVNo2)
   0.00013889 prot_A0A0L8RBB3 + pmet_r_1031_REV => ATP + L-glutamate + THF  (cytoplasm)
   Genes: A0A0L8RBB3_SACEU

9. tetrahydrofolate:L-glutamate gamma-ligase (ADP-forming) (No2) (r_1031No2)
   pmet_r_1031 + 0.00013889 prot_A0A0L8RBB3 => 5,6,7,8-tetrahydrofolyl-L-glutamic acid + ADP + H+ + phosphate  (cytoplasm)
   Genes: A0A0L8RBB3_SACEU

10. dihydrofolate reductase (r_0345), EC 1.5.1.3
   dihydrofolic acid + H+ + NADPH => NADP(+) + THF  (mitochondrion)
   Genes: A0A0L8RC10_SACEU

11. dihydroneopterin aldolase (r_0347), EC 2.5.1.15, 2.7.6.3, 4.1.2.25
   7,8-dihydroneopterin => 2-amino-6-(hydroxymethyl)-7,8-dihydropteridin-4-ol + glycolaldehyde  (mitochondrion)
   Genes: A0A0L8RBU3_SACEU

12. 2-amino-4-hydroxy-6-hydroxymethyldihydropteridine diphosphokinase (r_0017), EC 2.5.1.15, 2.7.6.3, 4.1.2.25
   2-amino-6-(hydroxymethyl)-7,8-dihydropteridin-4-ol + ATP => (2-amino-4-hydroxy-7,8-dihydropteridin-6-yl)methyl trihydrogen diphosphate + AMP + H+  (mitochondrion)
   Genes: A0A0L8RBU3_SACEU

13. dihydropteroate synthase (r_0351), EC 2.5.1.15, 2.7.6.3, 4.1.2.25
   (2-amino-4-hydroxy-7,8-dihydropteridin-6-yl)methyl trihydrogen diphosphate + 4-aminobenzoate => 7,8-dihydropteroate + diphosphate  (mitochondrion)
   Genes: A0A0L8RBU3_SACEU

14. dihydropteroate synthase (r_0350), EC 2.5.1.15, 2.7.6.3, 4.1.2.25
   2-amino-6-(hydroxymethyl)-7,8-dihydropteridin-4-ol + 4-aminobenzoate => 7,8-dihydropteroate + H2O  (mitochondrion)
   Genes: A0A0L8RBU3_SACEU

15. GTP cyclohydrolase I (r_0524), EC 3.5.4.16
   GTP + H2O => 7,8-dihydroneopterin 3'-triphosphate + formate + H+  (cytoplasm)
   Genes: A0A0L8RK98_SACEU

16. alkaline phosphatase (dihydroneopterin) (No1) (r_0188No1)
   7,8-dihydroneopterin 3'-triphosphate + 3 H2O + 1.2346e-07 prot_A0A0L8RPC2 => 7,8-dihydroneopterin + 2 H+ + 3 phosphate  (cytoplasm)
   Genes: A0A0L8RPC2_SACEU

17. GTP cyclohydrolase II (r_0525), EC 3.5.4.25
   GTP + 3 H2O => 2,5-diamino-4-hydroxy-6-(5-phosphoribosylamino)pyrimidine + diphosphate + formate + 2 H+  (cytoplasm)
   Genes: A0A0L8RMY6_SACEU

Genes: A0A0L8RBU3_SACEU, A0A0L8RCM5_SACEU, A0A0L8RC10_SACEU, A0A0L8RK98_SACEU, A0A0L8RMY6_SACEU, A0A0L8RPC2_SACEU, A0A0L8RDZ4_SACEU, A0A0L8RFI2_SACEU, A0A0L8RBB3_SACEU